Organism: Aureobasidium subglaciale EXF-2481. Proteins placed by automatic annotation (unreviewed entries).

Member: glycogen(starch) synthase (EC 2.4.1.11). Genes: AUEXF2481DRAFT_39174 (A0A074YEB3)
  [(1->4)-alpha-D-glucosyl](n) + UDP-alpha-D-glucose = [(1->4)-alpha-D-glucosyl](n+1) + UDP + H(+) [RHEA:18549]
Other members. Genes: AUEXF2481DRAFT_47751 (A0A074Y4U7), AUEXF2481DRAFT_700002 (A0A074YME1)

Pathway: glycogen biosynthesis (glycan biosynthesis) in Aureobasidium subglaciale EXF-2481.
